Thiamine metabolism - Panicum virgatum (switchgrass)
KEGG pathway pvir00730
Organism: Panicum virgatum (switchgrass) (Eukaryotes > Plants > Monocots > Grass family)
Derived from the reference map by orthology, which does not show that the pathway is active here.
Class: Metabolism > Metabolism of cofactors and vitamins

## Thiamine biosynthesis, plants, AIR (+ NAD+) => TMP/thiamine/TPP (module M00897, complete in this genome)
1. Glycine + NAD+ => ADP-5-ethyl-4-methylthiazole-2-carboxylate. NAD+ + Glycine + [Protein]-L-cysteine <=> ADP-5-ethyl-4-methylthiazole-2-carboxylate + Nicotinamide + [Protein]-dehydroalanine + 3 H2O (R10685, EC 2.4.2.60). Catalysed by cysteine-dependent adenosine diphosphate thiazole synthase: 120671321, 120704075.
2. ADP-5-ethyl-4-methylthiazole-2-carboxylate => 2-(2-Carboxy-4-methylthiazol-5-yl)ethyl phosphate. Reaction R10711. No gene is listed for this step.
3. New starting compound: Aminoimidazole ribotide => 4-Amino-2-methyl-5-(phosphooxymethyl)pyrimidine. Aminoimidazole ribotide + S-Adenosyl-L-methionine <=> 4-Amino-2-methyl-5-(phosphooxymethyl)pyrimidine + 5'-Deoxyadenosine + L-Methionine + Formate + CO (R03472, EC 4.1.99.17). Catalysed by phosphomethylpyrimidine synthase: 120690201, 120648344.
4. 4-Amino-2-methyl-5-(phosphooxymethyl)pyrimidine => 4-Amino-5-hydroxymethyl-2-methylpyrimidine diphosphate. ATP + 4-Amino-2-methyl-5-(phosphooxymethyl)pyrimidine <=> ADP + 4-Amino-5-hydroxymethyl-2-methylpyrimidine diphosphate (R04509, EC 2.7.4.7). Catalysed by hydroxymethylpyrimidine kinase / phosphomethylpyrimidine kinase / thiamine-phosphate diphosphorylase: 120696913, 120666616.
5. 4-Amino-5-hydroxymethyl-2-methylpyrimidine diphosphate + 2-(2-Carboxy-4-methylthiazol-5-yl)ethyl phosphate => Thiamin monophosphate. 4-Amino-5-hydroxymethyl-2-methylpyrimidine diphosphate + 2-(2-Carboxy-4-methylthiazol-5-yl)ethyl phosphate <=> Thiamin monophosphate + Diphosphate + CO2 (R10712, EC 2.5.1.3). Catalysed by hydroxymethylpyrimidine kinase / phosphomethylpyrimidine kinase / thiamine-phosphate diphosphorylase: 120696913, 120666616.
6. Thiamin monophosphate => Thiamine. Thiamin monophosphate + H2O <=> Thiamine + Orthophosphate (R02135, EC 3.1.3.100). Catalysed by ribosome biogenesis GTPase / thiamine phosphate phosphatase: 120682421; thiamine phosphate phosphatase / amino-HMP aminohydrolase: 120677427, 120713148.
7. Thiamine => Thiamin diphosphate. ATP + Thiamine <=> AMP + Thiamin diphosphate (R00619, EC 2.7.6.2). Catalysed by thiamine pyrophosphokinase: 120672362, 120706878, 120709168, 120665719, 120698932.

## Thiamine salvage pathway, HMP/HET => TMP (module M00899, complete in this genome)
1. 5-(2-Hydroxyethyl)-4-methylthiazole => 4-Methyl-5-(2-phosphooxyethyl)thiazole. ATP + 5-(2-Hydroxyethyl)-4-methylthiazole <=> ADP + 4-Methyl-5-(2-phosphooxyethyl)thiazole (R04448, EC 2.7.1.50). Catalysed by hydroxyethylthiazole kinase: 120673138, 120706904.
2. New starting compound: 4-Amino-5-hydroxymethyl-2-methylpyrimidine => 4-Amino-2-methyl-5-(phosphooxymethyl)pyrimidine. ATP + 4-Amino-5-hydroxymethyl-2-methylpyrimidine <=> ADP + 4-Amino-2-methyl-5-(phosphooxymethyl)pyrimidine (R03471, EC 2.7.1.49). Catalysed by hydroxymethylpyrimidine kinase / phosphomethylpyrimidine kinase / thiamine-phosphate diphosphorylase: 120696913, 120666616.
3. 4-Amino-2-methyl-5-(phosphooxymethyl)pyrimidine => 4-Amino-5-hydroxymethyl-2-methylpyrimidine diphosphate. Reaction R04509 (120696913, 120666616), as in step 4 of module M00897.
4. 4-Amino-5-hydroxymethyl-2-methylpyrimidine diphosphate + 4-Methyl-5-(2-phosphooxyethyl)thiazole => Thiamin monophosphate. 4-Amino-5-hydroxymethyl-2-methylpyrimidine diphosphate + 4-Methyl-5-(2-phosphooxyethyl)thiazole <=> Diphosphate + Thiamin monophosphate (R03223, EC 2.5.1.3). Catalysed by hydroxymethylpyrimidine kinase / phosphomethylpyrimidine kinase / thiamine-phosphate diphosphorylase: 120696913, 120666616.

## Further reactions
- Thiamin diphosphate => Thiamin monophosphate. Thiamin diphosphate + H2O <=> Thiamin monophosphate + Orthophosphate (R00615, EC 3.6.1.15, 3.6.1.-). Catalysed by nucleoside-triphosphatase: 120647428; ribosome biogenesis GTPase / thiamine phosphate phosphatase: 120682421.
- Thiamin diphosphate => Thiamin triphosphate. Thiamin diphosphate + ADP <=> Thiamin triphosphate + AMP (R11319, EC 2.7.4.3). Catalysed by adenylate kinase: 120642824, 120691683, 120647433, 120677568, 120663813, 120678405, 120678881, 120680767, 120697005, 120711143, 120711233, 120712040.
- N-Formyl-4-amino-5-aminomethyl-2-methylpyrimidine => 4-Amino-5-aminomethyl-2-methylpyrimidine. N-Formyl-4-amino-5-aminomethyl-2-methylpyrimidine + H2O <=> 4-Amino-5-aminomethyl-2-methylpyrimidine + Formate (R11313, EC 3.5.1.-). Catalysed by formylaminopyrimidine deformylase / aminopyrimidine aminohydrolase: 120690554, 120652620.
- 4-Amino-5-aminomethyl-2-methylpyrimidine => 4-Amino-5-hydroxymethyl-2-methylpyrimidine. 4-Amino-5-aminomethyl-2-methylpyrimidine + H2O <=> 4-Amino-5-hydroxymethyl-2-methylpyrimidine + Ammonia (R09993, EC 3.5.99.-). Catalysed by formylaminopyrimidine deformylase / aminopyrimidine aminohydrolase: 120690554, 120652620; thiamine phosphate phosphatase / amino-HMP aminohydrolase: 120677427, 120713148.
- D-Glyceraldehyde 3-phosphate + Pyruvate => 1-Deoxy-D-xylulose 5-phosphate. Pyruvate + D-Glyceraldehyde 3-phosphate <=> 1-Deoxy-D-xylulose 5-phosphate + CO2 (R05636, EC 2.2.1.7). Catalysed by 1-deoxy-D-xylulose-5-phosphate synthase: 120702566, 120659600, 120664857, 120665497, 120669010, 120698719.
- [Enzyme]-cysteine + L-Cysteine => [Enzyme]-S-sulfanylcysteine. [Enzyme]-cysteine + L-Cysteine <=> [Enzyme]-S-sulfanylcysteine + L-Alanine (R07460, EC 2.8.1.7). Catalysed by cysteine desulfurase: 120704328, 120660412, 120676563, 120668606.

## Modules complete in this genome
- Thiamine biosynthesis, plants, AIR (+ NAD+) => TMP/thiamine/TPP (M00897)
- Thiamine salvage pathway, HMP/HET => TMP (M00899)
